Apoptosis - fly - Sinocyclocheilus rhinocerous
KEGG pathway srx04214
Organism: Sinocyclocheilus rhinocerous (Eukaryotes > Animals > Fishes > Cypriniformes)
Derived from the reference map by orthology, which does not show that the pathway is active here.
Class: Cellular Processes > Cell growth and death

Interactions and regulation (reference wiring, genes placed by orthology):
elf1 group (elf1, elf2a, 107714223 [ELF1_2_4], 107724823 [ELF1_2_4], 107741329 [ELF1_2_4], 107742505 [ELF1_2_4]) induces expression of casp21 group (casp21, casp7, 107705510 [CASP7], 107707870 [CASP7], 107746199 [CASP7], 107758576 [CASP7], 107758655 [CASP7]).
prdx4 inhibits xiap.
xiap inhibits casp21 group.
casp21 group inhibits lmnb1 group (lmnb1, lmnb2, lmnl3, 107705849 [LMNB], 107744643 [LMNB]), 107708426 [EIF5] and parp1/107726741 [PARP1].
107733739 [EIF2AK3]/107747580 [EIF2AK3] activates atf4b group (atf4b, 107705915 [ATF4], 107710053 [ATF4], 107737987 [ATF4]).
atf4b group inhibits and represses expression of xiap.
htra2-15/107708385 [HTRA2] inhibits xiap.
casp20 group (casp20, casp8l1, 107705601 [CASP8], 107747226 [CASP8], 107748560 [CASP8], 107756543 [CASP8]) activates casp21 group.
107708546 [EGFR] group (107708546 [EGFR], 107731792 [EGFR], 107732093 [EGFR], 107747514 [EGFR]) activates kras group (kras, 107731060 [KRAS], 107742054 [KRAS], 107754174 [KRAS]).
kras group activates 107725591 [BRAF]/107757253 [BRAF].
107725591 [BRAF]/107757253 [BRAF] activates mapk3 group (mapk3, 107729189 [ERK], 107741490 [ERK], 107755839 [ERK]).
The complex of stk3/107710087 [STK3] + lats1 group (lats1, 107712271 [LATS1_2], 107724484 [LATS1_2], 107742997 [LATS1_2]) inhibits and represses expression of xiap.
map3k5/107705646 [MAP3K5]/107755537 [MAP3K5] indirectly activates mapk8a group (mapk8a, mapk9, 107709004 [JNK], 107719076 [JNK], 107720002 [JNK], 107749009 [JNK], 107749917 [JNK]).
mapk8a group activates june group (june, 107712863 [JUN], 107735627 [JUN], 107739852 [JUN]) by phosphorylation.
june group induces expression of 107710641 [DUSP10]/107739190 [DUSP10].
107710641 [DUSP10]/107739190 [DUSP10] inhibits mapk8a group.
atm activates 107731833 [TP63]/107752631 [TP63].
atr activates 107731833 [TP63]/107752631 [TP63].
traf6/107730254 [TRAF6] activates the complex of tab2/107708311 [MAP3K7IP2] + 107737344 [MAP3K7]/107755269 [MAP3K7].
107737344 [MAP3K7]/107755269 [MAP3K7] activates 107712243 [MAP2K7]/107718577 [MAP2K7] by phosphorylation.
107712243 [MAP2K7]/107718577 [MAP2K7] activates mapk8a group by phosphorylation.

Genes:
apaf1 (107725574): apoptotic protease-activating factor [K02084]
107744928: apoptotic protease-activating factor [K02084]
traf6 (107707871): TNF receptor-associated factor 6 [K03175; EC 2.3.2.27]
107730254: TNF receptor-associated factor 6-like [K03175; EC 2.3.2.27]
107708426: eukaryotic translation initiation factor 5-like [K03262]
prdx4 (107725088): peroxiredoxin-4 [K03386; EC 1.11.1.24]
107708546: epidermal growth factor receptor-like isoform X1 [K04361; EC 2.7.10.1]
107731792: epidermal growth factor receptor-like [K04361; EC 2.7.10.1]
107732093: melanoma receptor tyrosine-protein kinase-like isoform X1 [K04361; EC 2.7.10.1]
107747514: epidermal growth factor receptor-like isoform X1 [K04361; EC 2.7.10.1]
107725591: serine/threonine-protein kinase B-raf-like isoform X1 [K04365; EC 2.7.11.1]
107757253: serine/threonine-protein kinase B-raf isoform X1 [K04365; EC 2.7.11.1]
107729189: mitogen-activated protein kinase 3-like [K04371; EC 2.7.11.24]
107741490: mitogen-activated protein kinase 1 [K04371; EC 2.7.11.24]
mapk3 (107755584): mitogen-activated protein kinase 1-like [K04371; EC 2.7.11.24]
107755839: mitogen-activated protein kinase 1 [K04371; EC 2.7.11.24]
107705915: cyclic AMP-dependent transcription factor ATF-4-like isoform X1 [K04374]
107710053: cyclic AMP-dependent transcription factor ATF-4-like [K04374]
107737987: cyclic AMP-dependent transcription factor ATF-4-like isoform X1 [K04374]
atf4b (107740611): cyclic AMP-dependent transcription factor ATF-4-like [K04374]
107705510: caspase-8-like [K04397; EC 3.4.22.60]
107707870: caspase-7-like [K04397; EC 3.4.22.60]
casp21 (107740219): caspase-7-like [K04397; EC 3.4.22.60]
107746199: caspase-3-like [K04397; EC 3.4.22.60]
casp7 (107755536): caspase-7 isoform X1 [K04397; EC 3.4.22.60]
107758576: caspase-7-like [K04397; EC 3.4.22.60]
107758655: caspase-7-like [K04397; EC 3.4.22.60]
107705601: caspase-8-like [K04398; EC 3.4.22.61]
107747226: caspase-8-like [K04398; EC 3.4.22.61]
casp20 (107748558): caspase-8-like [K04398; EC 3.4.22.61]
107748560: caspase-8-like isoform X1 [K04398; EC 3.4.22.61]
casp8l1 (107748577): caspase-8-like [K04398; EC 3.4.22.61]
107756543: caspase-8-like [K04398; EC 3.4.22.61]
107708311: TGF-beta-activated kinase 1 and MAP3K7-binding protein 2-like [K04404]
tab2 (107739913): TGF-beta-activated kinase 1 and MAP3K7-binding protein 2 isoform X1 [K04404]
107710087: serine/threonine-protein kinase 3-like [K04412]
stk3 (107724280): serine/threonine-protein kinase 3 [K04412]
107705646: mitogen-activated protein kinase kinase kinase 5-like isoform X1 [K04426; EC 2.7.11.25]
map3k5 (107740525): LOW QUALITY PROTEIN: mitogen-activated protein kinase kinase kinase 5 [K04426; EC 2.7.11.25]
107755537: mitogen-activated protein kinase kinase kinase 5-like isoform X1 [K04426; EC 2.7.11.25]
107737344: mitogen-activated protein kinase kinase kinase 7-like isoform X1 [K04427; EC 2.7.11.25]
107755269: mitogen-activated protein kinase kinase kinase 7-like [K04427; EC 2.7.11.25]
107712243: dual specificity mitogen-activated protein kinase kinase 7-like isoform X1 [K04431; EC 2.7.12.2]
107718577: dual specificity mitogen-activated protein kinase kinase 7-like isoform X1 [K04431; EC 2.7.12.2]
mapk8a (107707207): mitogen-activated protein kinase 8B isoform X1 [K04440; EC 2.7.11.24]
107709004: mitogen-activated protein kinase 8-like isoform X1 [K04440; EC 2.7.11.24]
107719076: mitogen-activated protein kinase 10 isoform X1 [K04440; EC 2.7.11.24]
107720002: mitogen-activated protein kinase 8 isoform X1 [K04440; EC 2.7.11.24]
107749009: mitogen-activated protein kinase 10-like isoform X1 [K04440; EC 2.7.11.24]
107749917: mitogen-activated protein kinase 9-like [K04440; EC 2.7.11.24]
mapk9 (107756804): mitogen-activated protein kinase 9-like isoform X1 [K04440; EC 2.7.11.24]
107712863: transcription factor AP-1-like [K04448]
june (107721038): transcription factor AP-1-like isoform X1 [K04448]
107735627: transcription factor AP-1-like [K04448]
107739852: transcription factor AP-1-like [K04448]
xiap (107751921): E3 ubiquitin-protein ligase XIAP isoform X1 [K04725; EC 2.3.2.27]
atm (107726121): serine-protein kinase ATM [K04728; EC 2.7.11.1]
tspo (107712056): LOW QUALITY PROTEIN: translocator protein-like [K05770]
107721166: translocator protein-like isoform X1 [K05770]
atr (107732932): serine/threonine-protein kinase ATR [K06640; EC 2.7.11.1]
107705849: lamin-B1-like [K07611]
lmnb1 (107715558): lamin-B1 [K07611]
lmnb2 (107741802): lamin-B2-like isoform X1 [K07611]
107744643: lamin-B2-like [K07611]
lmnl3 (107748292): lamin-L(III)-like [K07611]
107731060: GTPase HRas-like [K07827]
107742054: ras-like protein isoform X1 [K07827]
107754174: GTPase HRas-like [K07827]
kras (107758760): ras-like protein isoform X1 [K07827]
107710015: mitochondrial Rho GTPase 1-A-like isoform X1 [K07870; EC 3.6.5.-]
rhot1a (107729179): mitochondrial Rho GTPase 1-A isoform X1 [K07870; EC 3.6.5.-]
107755587: mitochondrial Rho GTPase 1-A-like [K07870; EC 3.6.5.-]
107708385: serine protease HTRA2, mitochondrial-like [K08669; EC 3.4.21.108]
htra2-15 (107733689): serine protease HTRA2, mitochondrial-like [K08669; EC 3.4.21.108]
107705574: cytochrome c [K08738]
107740584: cytochrome c [K08738]
107712271: serine/threonine-protein kinase LATS2-like isoform X1 [K08791; EC 2.7.11.1]
107724484: serine/threonine-protein kinase LATS2-like [K08791; EC 2.7.11.1]
lats1 (107731513): serine/threonine-protein kinase LATS1 [K08791; EC 2.7.11.1]
107742997: serine/threonine-protein kinase LATS1-like [K08791; EC 2.7.11.1]
107733739: eukaryotic translation initiation factor 2-alpha kinase 3-like [K08860; EC 2.7.11.1]
107747580: eukaryotic translation initiation factor 2-alpha kinase 3-like [K08860; EC 2.7.11.1]
107714223: ETS-related transcription factor Elf-2-like isoform X1 [K09428]
107724823: ETS-related transcription factor Elf-4-like [K09428]
elf1 (107740150): ETS-related transcription factor Elf-1-like isoform X1 [K09428]
107741329: ETS-related transcription factor Elf-2-like isoform X1 [K09428]
107742505: ETS-related transcription factor Elf-2-like isoform X1 [K09428]
elf2a (107756428): ETS-related transcription factor Elf-2 [K09428]
107731833: tumor protein 63-like isoform X1 [K10149]
107752631: tumor protein 63-like isoform X1 [K10149]
birc6 (107744716): LOW QUALITY PROTEIN: baculoviral IAP repeat-containing protein 6 [K10586; EC 2.3.2.23]
107755968: baculoviral IAP repeat-containing protein 6-like [K10586; EC 2.3.2.23]
107710834: dynamin-1-like protein isoform X1 [K17065; EC 3.6.5.5]
dnm1l (107716704): dynamin-1-like protein isoform X1 [K17065; EC 3.6.5.5]
107728358: dynamin-1-like protein [K17065; EC 3.6.5.5]
107753652: dynamin-1-like protein [K17065; EC 3.6.5.5]
107710641: dual specificity protein phosphatase 10-like [K20216; EC 3.1.3.16, 3.1.3.48]
107739190: dual specificity protein phosphatase 10-like [K20216; EC 3.1.3.16, 3.1.3.48]
107726741: poly [ADP-ribose] polymerase 1-like [K24070; EC 2.4.2.30]
parp1 (107743293): poly [ADP-ribose] polymerase 1 isoform X1 [K24070; EC 2.4.2.30]
